# Coenzyme metabolism > iron-sulfur cluster assembly machinery > plastidial SUF system > assembly phase > SUF-SE sulfur transfer complex > cysteine desulfurase component NFS2

Organism: Cardamine hirsuta
Source: MapMan bin assignment (PLAZA 5.0)

Genes assigned to this bin (1):
- CARHR008380

Identifier: 7.11.1.1.2.1
Parent bin: Coenzyme metabolism > iron-sulfur cluster assembly machinery > plastidial SUF system > assembly phase > SUF-SE sulfur transfer complex
